AGORA2 Colibacter massiliensis DSM 103304: Propanoate metabolism
Organism: Colibacter massiliensis DSM 103304
3 reactions and 4 genes.

reaction | equation | compartment | EC | gene rule | PMID
OBTFL: 2-Oxobutanoate formate lyase | 2-Oxobutanoate + CoA -> Formate + Propanoyl-CoA | cytosol | 2.3.1.54 | BQ2674_RS04520 or BQ2674_RS01450 | -
PPCOAC: Propionyl-CoA carboxylase | ATP + Bicarbonate + Propanoyl-CoA -> ADP + H+ + (S)-methylmalonyl-CoA(5-) + phosphate | cytosol | 6.4.1.3 | BQ2674_RS04190 | -
PTA2: Phosphate acetyltransferase | phosphate + Propanoyl-CoA -> CoA + Propanoyl phosphate | cytosol | 2.3.1.8 | BQ2674_RS08245 | -

Genes: BQ2674_RS04520, BQ2674_RS01450, BQ2674_RS04190, BQ2674_RS08245